# External stimuli response > damage

Organism: Avicennia marina
Source: MapMan bin assignment (PLAZA 5.0)

External stimuli response > damage > elicitor peptide precursor (proPEP) (3):
MSTRG.24944, MSTRG.2538, MSTRG.23314

External stimuli response > damage > Pep-elicitor peptide receptor kinase (PEPR) (1):
MSTRG.22507

Identifier: 26.8
Parent bin: External stimuli response
Child terms with annotated genes: External stimuli response > damage > elicitor peptide precursor (proPEP) (3); External stimuli response > damage > Pep-elicitor peptide receptor kinase (PEPR) (1)
